# Protein biosynthesis > organelle machinery > plastidial ribosome > large ribosomal subunit proteome

Organism: Punica granatum
Source: MapMan bin assignment (PLAZA 5.0)

Protein biosynthesis > organelle machinery > plastidial ribosome > large ribosomal subunit proteome > component psRPL1 (1):
PGR031G2824

Protein biosynthesis > organelle machinery > plastidial ribosome > large ribosomal subunit proteome > component psRPL12 (2):
- PGR083G1866
- PGR142G3122

Protein biosynthesis > organelle machinery > plastidial ribosome > large ribosomal subunit proteome > component psRPL13 (1):
PGR083G1274

Protein biosynthesis > organelle machinery > plastidial ribosome > large ribosomal subunit proteome > component psRPL14 (1):
- PGR111G0011

Protein biosynthesis > organelle machinery > plastidial ribosome > large ribosomal subunit proteome > component psRPL15 (1):
- PGR119G1215

Protein biosynthesis > organelle machinery > plastidial ribosome > large ribosomal subunit proteome > component psRPL16 (1):
- PGR111G0010

Protein biosynthesis > organelle machinery > plastidial ribosome > large ribosomal subunit proteome > component psRPL17 (1):
- PGR031G1856

Protein biosynthesis > organelle machinery > plastidial ribosome > large ribosomal subunit proteome > component psRPL18 (1):
PGR004G2778

Protein biosynthesis > organelle machinery > plastidial ribosome > large ribosomal subunit proteome > component psRPL19 (1):
- PGR031G2217

Protein biosynthesis > organelle machinery > plastidial ribosome > large ribosomal subunit proteome > component psRPL20 (1):
- PGR111G0084

Protein biosynthesis > organelle machinery > plastidial ribosome > large ribosomal subunit proteome > component psRPL21 (1):
- PGR102G0289

Protein biosynthesis > organelle machinery > plastidial ribosome > large ribosomal subunit proteome > component psRPL2 (2):
- PGR111G0007
- PGR111G0020

Protein biosynthesis > organelle machinery > plastidial ribosome > large ribosomal subunit proteome > component psRPL22 (1):
PGR111G0094

Protein biosynthesis > organelle machinery > plastidial ribosome > large ribosomal subunit proteome > component psRPL23 (2):
- PGR111G0124
- PGR111G0050

Protein biosynthesis > organelle machinery > plastidial ribosome > large ribosomal subunit proteome > component psRPL24 (1):
PGR031G3561

Protein biosynthesis > organelle machinery > plastidial ribosome > large ribosomal subunit proteome > component psRPL27 (1):
PGR142G2888

Protein biosynthesis > organelle machinery > plastidial ribosome > large ribosomal subunit proteome > component psRPL28 (1):
PGR004G2031

Protein biosynthesis > organelle machinery > plastidial ribosome > large ribosomal subunit proteome > component psRPL29 (1):
- PGR004G1211

Protein biosynthesis > organelle machinery > plastidial ribosome > large ribosomal subunit proteome > component psRPL31 (1):
PGR031G1371

Protein biosynthesis > organelle machinery > plastidial ribosome > large ribosomal subunit proteome > component psRPL32 (1):
PGR111G0120

Protein biosynthesis > organelle machinery > plastidial ribosome > large ribosomal subunit proteome > component psRPL33 (1):
PGR111G0018

Protein biosynthesis > organelle machinery > plastidial ribosome > large ribosomal subunit proteome > component psRPL34 (2):
PGR004G0539, PGR004G0737

Protein biosynthesis > organelle machinery > plastidial ribosome > large ribosomal subunit proteome > component psRPL3 (1):
PGR083G1235

Protein biosynthesis > organelle machinery > plastidial ribosome > large ribosomal subunit proteome > component psRPL35 (1):
PGR102G0560

Protein biosynthesis > organelle machinery > plastidial ribosome > large ribosomal subunit proteome > component psRPL36 (1):
PGR111G0044

Protein biosynthesis > organelle machinery > plastidial ribosome > large ribosomal subunit proteome > component psPSRP5 (2):
- PGR042G1122
- PGR142G4144

Protein biosynthesis > organelle machinery > plastidial ribosome > large ribosomal subunit proteome > component psPSRP6 (1):
PGR031G1810

Protein biosynthesis > organelle machinery > plastidial ribosome > large ribosomal subunit proteome > component psRPL4 (1):
- PGR119G2098

Protein biosynthesis > organelle machinery > plastidial ribosome > large ribosomal subunit proteome > component psRPL5 (1):
PGR031G1164

Protein biosynthesis > organelle machinery > plastidial ribosome > large ribosomal subunit proteome > component psRPL6 (1):
- PGR042G1696

Protein biosynthesis > organelle machinery > plastidial ribosome > large ribosomal subunit proteome > component psRPL9 (1):
PGR102G1698

Protein biosynthesis > organelle machinery > plastidial ribosome > large ribosomal subunit proteome > component psRPL10 or mtRPL10 (1):
- PGR031G1734

Protein biosynthesis > organelle machinery > plastidial ribosome > large ribosomal subunit proteome > component psRPL11 (1):
- PGR031G0783

Identifier: 17.7.2.1
Parent bin: Protein biosynthesis > organelle machinery > plastidial ribosome
Child terms with annotated genes: Protein biosynthesis > organelle machinery > plastidial ribosome > large ribosomal subunit proteome > component psRPL1 (1); Protein biosynthesis > organelle machinery > plastidial ribosome > large ribosomal subunit proteome > component psRPL12 (2); Protein biosynthesis > organelle machinery > plastidial ribosome > large ribosomal subunit proteome > component psRPL13 (1); Protein biosynthesis > organelle machinery > plastidial ribosome > large ribosomal subunit proteome > component psRPL14 (1); Protein biosynthesis > organelle machinery > plastidial ribosome > large ribosomal subunit proteome > component psRPL15 (1); Protein biosynthesis > organelle machinery > plastidial ribosome > large ribosomal subunit proteome > component psRPL16 (1); Protein biosynthesis > organelle machinery > plastidial ribosome > large ribosomal subunit proteome > component psRPL17 (1); Protein biosynthesis > organelle machinery > plastidial ribosome > large ribosomal subunit proteome > component psRPL18 (1); Protein biosynthesis > organelle machinery > plastidial ribosome > large ribosomal subunit proteome > component psRPL19 (1); Protein biosynthesis > organelle machinery > plastidial ribosome > large ribosomal subunit proteome > component psRPL20 (1); Protein biosynthesis > organelle machinery > plastidial ribosome > large ribosomal subunit proteome > component psRPL21 (1); Protein biosynthesis > organelle machinery > plastidial ribosome > large ribosomal subunit proteome > component psRPL2 (2); Protein biosynthesis > organelle machinery > plastidial ribosome > large ribosomal subunit proteome > component psRPL22 (1); Protein biosynthesis > organelle machinery > plastidial ribosome > large ribosomal subunit proteome > component psRPL23 (2); Protein biosynthesis > organelle machinery > plastidial ribosome > large ribosomal subunit proteome > component psRPL24 (1); Protein biosynthesis > organelle machinery > plastidial ribosome > large ribosomal subunit proteome > component psRPL27 (1); Protein biosynthesis > organelle machinery > plastidial ribosome > large ribosomal subunit proteome > component psRPL28 (1); Protein biosynthesis > organelle machinery > plastidial ribosome > large ribosomal subunit proteome > component psRPL29 (1); Protein biosynthesis > organelle machinery > plastidial ribosome > large ribosomal subunit proteome > component psRPL31 (1); Protein biosynthesis > organelle machinery > plastidial ribosome > large ribosomal subunit proteome > component psRPL32 (1); Protein biosynthesis > organelle machinery > plastidial ribosome > large ribosomal subunit proteome > component psRPL33 (1); Protein biosynthesis > organelle machinery > plastidial ribosome > large ribosomal subunit proteome > component psRPL34 (2); Protein biosynthesis > organelle machinery > plastidial ribosome > large ribosomal subunit proteome > component psRPL3 (1); Protein biosynthesis > organelle machinery > plastidial ribosome > large ribosomal subunit proteome > component psRPL35 (1); Protein biosynthesis > organelle machinery > plastidial ribosome > large ribosomal subunit proteome > component psRPL36 (1); Protein biosynthesis > organelle machinery > plastidial ribosome > large ribosomal subunit proteome > component psPSRP5 (2); Protein biosynthesis > organelle machinery > plastidial ribosome > large ribosomal subunit proteome > component psPSRP6 (1); Protein biosynthesis > organelle machinery > plastidial ribosome > large ribosomal subunit proteome > component psRPL4 (1); Protein biosynthesis > organelle machinery > plastidial ribosome > large ribosomal subunit proteome > component psRPL5 (1); Protein biosynthesis > organelle machinery > plastidial ribosome > large ribosomal subunit proteome > component psRPL6 (1); Protein biosynthesis > organelle machinery > plastidial ribosome > large ribosomal subunit proteome > component psRPL9 (1); Protein biosynthesis > organelle machinery > plastidial ribosome > large ribosomal subunit proteome > component psRPL10 or mtRPL10 (1); Protein biosynthesis > organelle machinery > plastidial ribosome > large ribosomal subunit proteome > component psRPL11 (1)
